A KEGG organism pathway
Organism: Candidatus Kuenenia stuttgartensis (Prokaryotes > Bacteria > Planctomycetota > Kuenenia)
The steps and any description are KEGG's general ones. This genome's genes are matched to them by orthology.
Only part of this genome's gene assignments is listed here.

## Reactions
* Hexadecanoic acid <=> Palmitoyl-CoA. ATP + Hexadecanoic acid + CoA <=> AMP + Palmitoyl-CoA + Diphosphate (R01280, EC 6.2.1.3). Catalysed by long-chain-fatty-acid---CoA ligase: caiC (KSMBR1_3222).
* Acyl-carrier protein + Long-chain fatty acid <=> Long-chain acyl-[acyl-carrier protein]. ATP + Long-chain fatty acid + Acyl-carrier protein <=> AMP + Diphosphate + Long-chain acyl-[acyl-carrier protein] (R01406, EC 6.2.1.20). Catalysed by acyl-[acyl-carrier-protein]-phospholipid O-acyltransferase / long-chain-fatty-acid--[acyl-carrier-protein] ligase: aas (KSMBR1_1813).
* Primary alcohol <=> Aldehyde. Primary alcohol + NAD+ <=> Aldehyde + NADH + H+ (R00623, EC 1.1.1.1). Catalysed by alcohol dehydrogenase, propanol-preferring: adh_2 (KSMBR1_1900).
* Aldehyde <=> Fatty acid. Aldehyde + NAD+ + H2O <=> Fatty acid + NADH + H+ (R00631, EC 1.2.1.3). Catalysed by aldehyde dehydrogenase (NAD+): aldH (KSMBR1_3337).

Name of this pathway: Fatty acid degradation - Candidatus Kuenenia stuttgartensis
KEGG pathway kst00071
Class: Metabolism > Lipid metabolism

## Modules complete in this genome
* beta-Oxidation, acyl-CoA synthesis (M00086)
